Riboflavin biosynthesis in Cognatishimia maritima

Class: Cofactor biosynthesis. Proteins placed by automatic annotation (unreviewed entries).

Sub-pathway: 2-hydroxy-3-oxobutyl phosphate from D-ribulose 5-phosphate
Step 1 of 1: 3,4-dihydroxy-2-butanone-4-phosphate synthase (EC 4.1.99.12). Genes: ribB (SAMN04488044_3096, A0A1M5VAM3)
  D-ribulose 5-phosphate = (2S)-2-hydroxy-3-oxobutyl phosphate + formate + H(+) [RHEA:18457]

Sub-pathway: 5-amino-6-(D-ribitylamino)uracil from GTP
Step 1 of 4: GTP cyclohydrolase II (EC 3.5.4.25). Genes: ribA (SAMN04488044_2540, A0A1M5SZI6)
  GTP + 4 H2O = 2,5-diamino-6-hydroxy-4-(5-phosphoribosylamino)-pyrimidine + formate + 2 phosphate + 3 H(+) [RHEA:23704]
Step 2 of 4: diaminohydroxyphosphoribosylaminopyrimidine deaminase (EC 3.5.4.26); 5-amino-6-(5-phosphoribosylamino)uracil reductase (EC 1.1.1.193). Genes: SAMN04488044_3091 (A0A1M5VA65)
  2,5-diamino-6-hydroxy-4-(5-phosphoribosylamino)-pyrimidine + H2O + H(+) = 5-amino-6-(5-phospho-D-ribosylamino)uracil + NH4(+) [RHEA:21868]
  5-amino-6-(5-phospho-D-ribitylamino)uracil + NADP(+) = 5-amino-6-(5-phospho-D-ribosylamino)uracil + NADPH + H(+) [RHEA:17845]

Sub-pathway: riboflavin from 2-hydroxy-3-oxobutyl phosphate and 5-amino-6-(D-ribitylamino)uracil
Step 1 of 2: 6,7-dimethyl-8-ribityllumazine synthase (EC 2.5.1.78). Genes: ribH (SAMN04488044_1647, A0A1M5NWE2), ribH (SAMN04488044_3097, A0A1M5VB45)
  (2S)-2-hydroxy-3-oxobutyl phosphate + 5-amino-6-(D-ribitylamino)uracil = 6,7-dimethyl-8-(1-D-ribityl)lumazine + phosphate + 2 H2O + H(+) [RHEA:26152]
